A KEGG organism pathway
Organism: Sediminibacterium planctonicum (Prokaryotes > Bacteria > Bacteroidota > Sediminibacterium)
Projected from a reference pathway through KEGG orthologs, so not all of it need apply to this organism.

Reactions
  Phosphatidylserine => Phosphatidylethanolamine. Phosphatidylserine <=> Phosphatidylethanolamine + CO2 (R02055, EC 4.1.1.65). Catalysed by phosphatidylserine decarboxylase: psd (TEGAF0_17970).
  sn-Glycerol 3-phosphate <=> Glycerone phosphate. sn-Glycerol 3-phosphate + NAD+ <=> Glycerone phosphate + NADH + H+ (R00842, EC 1.1.1.94). Catalysed by glycerol-3-phosphate dehydrogenase (NAD(P)+): gpsA (TEGAF0_22950).
  sn-Glycerol 3-phosphate <=> Glycerone phosphate. sn-Glycerol 3-phosphate + NADP+ <=> Glycerone phosphate + NADPH + H+ (R00844, EC 1.1.1.94). Catalysed by glycerol-3-phosphate dehydrogenase (NAD(P)+): gpsA.
  sn-Glycerol 3-phosphate <=> Glycerone phosphate. sn-Glycerol 3-phosphate + FAD <=> Glycerone phosphate + FADH2 (R00848, EC 1.1.5.3). Catalysed by glycerol-3-phosphate dehydrogenase: glpA (TEGAF0_26090).
  sn-Glycerol 3-phosphate => 1-Acyl-sn-glycerol 3-phosphate. Acyl phosphate + sn-Glycerol 3-phosphate <=> 1-Acyl-sn-glycerol 3-phosphate + Orthophosphate (R12241, EC 2.3.1.275). Catalysed by acyl phosphate:glycerol-3-phosphate acyltransferase: plsY (TEGAF0_06700).

Name of this pathway: Glycerophospholipid metabolism - Sediminibacterium planctonicum
KEGG pathway sedt00564
Class: Metabolism > Lipid metabolism
